A KEGG organism pathway
Organism: Caldicellulosiruptor naganoensis (Prokaryotes > Bacteria > other Bacillota > Caldicellulosiruptor)
Projected from a reference pathway through KEGG orthologs, so not all of it need apply to this organism.
Only part of this genome's gene assignments is listed here.

[Reaction sequence 1]
1. L-Aspartate => 4-Phospho-L-aspartate. ATP + L-Aspartate <=> ADP + 4-Phospho-L-aspartate (R00480, EC 2.7.2.4). Catalysed by aspartate kinase: OTJ99_000759.
2. 4-Phospho-L-aspartate => L-Aspartate 4-semialdehyde. L-Aspartate 4-semialdehyde + Orthophosphate + NADP+ <=> 4-Phospho-L-aspartate + NADPH + H+ (R02291, EC 1.2.1.11). Catalysed by aspartate-semialdehyde dehydrogenase: OTJ99_001700.
3. L-Aspartate 4-semialdehyde => (2S,4S)-4-Hydroxy-2,3,4,5-tetrahydrodipicolinate. L-Aspartate 4-semialdehyde + Pyruvate <=> (2S,4S)-4-Hydroxy-2,3,4,5-tetrahydrodipicolinate + H2O (R10147, EC 4.3.3.7). Catalysed by 4-hydroxy-tetrahydrodipicolinate synthase: dapA (OTJ99_001701).
4. (2S,4S)-4-Hydroxy-2,3,4,5-tetrahydrodipicolinate => 2,3,4,5-Tetrahydrodipicolinate. 2,3,4,5-Tetrahydrodipicolinate + NAD+ + H2O <=> (2S,4S)-4-Hydroxy-2,3,4,5-tetrahydrodipicolinate + NADH + H+ (R04198, EC 1.17.1.8). Catalysed by 4-hydroxy-tetrahydrodipicolinate reductase: dapB (OTJ99_001702). Alternatively: 2,3,4,5-Tetrahydrodipicolinate + NADP+ + H2O <=> (2S,4S)-4-Hydroxy-2,3,4,5-tetrahydrodipicolinate + NADPH + H+ (R04199, EC 1.17.1.8). Catalysed by 4-hydroxy-tetrahydrodipicolinate reductase: dapB.
5. 2,3,4,5-Tetrahydrodipicolinate <=> LL-2,6-Diaminoheptanedioate. LL-2,6-Diaminoheptanedioate + 2-Oxoglutarate <=> 2,3,4,5-Tetrahydrodipicolinate + L-Glutamate + H2O (R07613, EC 2.6.1.83). Catalysed by LL-diaminopimelate aminotransferase: OTJ99_002084.
6. LL-2,6-Diaminoheptanedioate <=> meso-2,6-Diaminoheptanedioate (R02735, EC 5.1.1.7). Catalysed by diaminopimelate epimerase: dapF (OTJ99_000659).
7. meso-2,6-Diaminoheptanedioate => L-Lysine. meso-2,6-Diaminoheptanedioate <=> L-Lysine + CO2 (R00451, EC 4.1.1.20). Catalysed by diaminopimelate decarboxylase: lysA (OTJ99_001915).

[Reaction sequence 2 (genes listed for only part of it)]
1. L-Aspartate => 4-Phospho-L-aspartate. Reaction R00480 (OTJ99_000759), as in step 1 of reaction sequence 1.
2. 4-Phospho-L-aspartate => L-Aspartate 4-semialdehyde. Reaction R02291 (OTJ99_001700), as in step 2 of reaction sequence 1.
3. L-Aspartate 4-semialdehyde => (2S,4S)-4-Hydroxy-2,3,4,5-tetrahydrodipicolinate. Reaction R10147 (dapA), as in step 3 of reaction sequence 1.
4. (2S,4S)-4-Hydroxy-2,3,4,5-tetrahydrodipicolinate => 2,3,4,5-Tetrahydrodipicolinate. Reaction R04198 (dapB), as in step 4 of reaction sequence 1. Alternatively: Reaction R04199 (dapB), as in step 4 of reaction sequence 1.
5. 2,3,4,5-Tetrahydrodipicolinate => N-Succinyl-2-L-amino-6-oxoheptanedioate. Reaction R04365.
6. N-Succinyl-2-L-amino-6-oxoheptanedioate <=> N-Succinyl-LL-2,6-diaminoheptanedioate. N-Succinyl-LL-2,6-diaminoheptanedioate + 2-Oxoglutarate <=> N-Succinyl-2-L-amino-6-oxoheptanedioate + L-Glutamate (R04475, EC 2.6.1.17). Catalysed by acetylornithine/N-succinyldiaminopimelate aminotransferase: OTJ99_000874.
7. N-Succinyl-LL-2,6-diaminoheptanedioate => LL-2,6-Diaminoheptanedioate. N-Succinyl-LL-2,6-diaminoheptanedioate + H2O <=> Succinate + LL-2,6-Diaminoheptanedioate (R02734, EC 3.5.1.18). Catalysed by succinyl-diaminopimelate desuccinylase: pepV (OTJ99_000357).
8. LL-2,6-Diaminoheptanedioate <=> meso-2,6-Diaminoheptanedioate. Reaction R02735 (dapF), as in step 6 of reaction sequence 1.
9. meso-2,6-Diaminoheptanedioate => L-Lysine. Reaction R00451 (lysA), as in step 7 of reaction sequence 1.

[Further reactions]
* meso-2,6-Diaminoheptanedioate => UDP-N-acetylmuramoyl-L-alanyl-gamma-D-glutamyl-meso-2,6-diaminopimelate. ATP + UDP-N-acetylmuramoyl-L-alanyl-D-glutamate + meso-2,6-Diaminoheptanedioate <=> ADP + Orthophosphate + UDP-N-acetylmuramoyl-L-alanyl-gamma-D-glutamyl-meso-2,6-diaminopimelate (R02788, EC 6.3.2.13). Catalysed by UDP-N-acetylmuramoyl-L-alanyl-D-glutamate--2,6-diaminopimelate ligase: OTJ99_001933.
* UDP-N-acetylmuramoyl-L-alanyl-gamma-D-glutamyl-meso-2,6-diaminopimelate => UDP-N-acetylmuramoyl-L-alanyl-D-glutamyl-6-carboxy-L-lysyl-D-alanyl-D-alanine. ATP + UDP-N-acetylmuramoyl-L-alanyl-gamma-D-glutamyl-meso-2,6-diaminopimelate + D-Alanyl-D-alanine <=> ADP + Orthophosphate + UDP-N-acetylmuramoyl-L-alanyl-D-glutamyl-6-carboxy-L-lysyl-D-alanyl-D-alanine (R04617, EC 6.3.2.10). Catalysed by UDP-N-acetylmuramoyl-tripeptide--D-alanyl-D-alanine ligase: murF (OTJ99_001932).
* L-Homoserine <=> L-Aspartate 4-semialdehyde. L-Homoserine + NAD+ <=> L-Aspartate 4-semialdehyde + NADH + H+ (R01773, EC 1.1.1.3). Catalysed by homoserine dehydrogenase: OTJ99_000761.
* L-Homoserine <=> L-Aspartate 4-semialdehyde. L-Homoserine + NADP+ <=> L-Aspartate 4-semialdehyde + NADPH + H+ (R01775, EC 1.1.1.3). Catalysed by homoserine dehydrogenase: OTJ99_000761.

The pathway described above: Lysine biosynthesis - Caldicellulosiruptor naganoensis
KEGG pathway cnag00300
Class: Metabolism > Amino acid metabolism

[Modules complete in this genome]
* Lysine biosynthesis, DAP aminotransferase pathway, aspartate => lysine (M00527)
